Mannan Metabolism in Flavobacterium antarcticum DSM 19726
Subsystem of EMBL GEMs Flavobacterium antarcticum DSM 19726, a genome-scale metabolic model of Flavobacterium antarcticum DSM 19726. It holds 3 reactions and 1 gene.
The model file names no subsystems; reactions are grouped by the subsystem or pathway that their identifiers have in BiGG, VMH, KEGG or MetaCyc, so a group may be only a fragment of its pathway.

reaction | equation | compartment | EC | gene rule | PMID
MANA3: Mannase | H2O + Mannotetraose -> D-Mannose + Mannotriose (beta-1,4) | cytosol | - | WP_084682980.1 | -
MANA2: Mannase | H2O + Mannotriose (beta-1,4) -> D-Mannose + Mannobiose (beta-1,4) | cytosol | - | WP_084682980.1 | -
MANA1: Mannase | H2O + Mannobiose (beta-1,4) -> 2 D-Mannose | cytosol | - | WP_084682980.1 | -